One subsystem of Gut microbiome atlas model msp_0433, a genome-scale metabolic model of unclassified Lachnospiraceae (metagenomic species pangenome msp_0433): 3 reactions.
The model file names no subsystems; reactions are grouped by the subsystem or pathway that their identifiers have in BiGG, VMH, KEGG or MetaCyc, so a group may be only a fragment of its pathway.

reaction | equation | compartment | EC | gene rule | PMID
Glutathione: 5-HPETE oxidoreductase | 2 GSH + 5(S)-HPETE -> H2O + Oxidized glutathione + 5-HETE | cytosol | 1.11.1.9 | - | -
Glutathione: 15-HPETE oxidoreductase | 2 GSH + 15(S)-HPETE -> H2O + Oxidized glutathione + 15(S)-HETE | cytosol | 1.11.1.9 | - | -
(5-Glutamyl)-peptide:amino-acid 5-glutamyltransferase | Leukotriene C4 + Amino acid <-> LTD4 + 5-L-Glutamyl amino acid | cytosol | 2.3.2.2 | - | -

Subsystem: Arachidonic acid metabolism